One subsystem of AGORA2 Lachnospiraceae nov ERR2221097, a genome-scale metabolic model of Lachnospiraceae nov ERR2221097, version 2.01: 106 reactions and 87 genes.
Reactions are grouped by the subsystem they have in other AGORA2 strains.

1. meso-2,6-Diaminoheptanedioate transport via proton symport, reversible
   meso-2,6-Diaminoheptanedioate [extracellular] + H+ [extracellular] <-> meso-2,6-Diaminoheptanedioate [cytoplasm] + H+ [cytoplasm]

2. N-Acetyl-D-glucosamine transport via PEP:Pyr PTS, EC 2.7.1.69
   N-acetyl-D-glucosamine [extracellular] + Phosphoenolpyruvate [cytoplasm] -> N-acetyl-D-glucosamine 6-phosphate(2-) [cytoplasm] + Pyruvate [cytoplasm]
   Genes: unknown gene and ERR2221097.contigs.RAST.CDS.147 and unknown gene and ERR2221097.contigs.RAST.CDS.2993

3. acetate transporter
   Acetate [extracellular] <-> Acetate [cytoplasm]

4. L-alanyl-L-aspartate transport via ABC system
   L-alanyl-L-aspartate [extracellular] + ATP [cytoplasm] + H2O [cytoplasm] -> ADP [cytoplasm] + L-alanyl-L-aspartate [cytoplasm] + H+ [cytoplasm] + phosphate [cytoplasm]
   Genes: ERR2221097.contigs.RAST.CDS.91 or ERR2221097.contigs.RAST.CDS.1376 or ERR2221097.contigs.RAST.CDS.89

5. L-alanyl-L-glutamine transport via ABC system
   L-alanyl-L-glutamine [extracellular] + ATP [cytoplasm] + H2O [cytoplasm] -> ADP [cytoplasm] + L-alanyl-L-glutamine [cytoplasm] + H+ [cytoplasm] + phosphate [cytoplasm]
   Genes: ERR2221097.contigs.RAST.CDS.91 or ERR2221097.contigs.RAST.CDS.89 or ERR2221097.contigs.RAST.CDS.1376

6. L-alanyl-L-glutamate transport via ABC system
   L-alanyl-L-glutamate [extracellular] + ATP [cytoplasm] + H2O [cytoplasm] -> ADP [cytoplasm] + L-alanyl-L-glutamate [cytoplasm] + H+ [cytoplasm] + phosphate [cytoplasm]
   Genes: ERR2221097.contigs.RAST.CDS.91 or ERR2221097.contigs.RAST.CDS.89 or ERR2221097.contigs.RAST.CDS.1376

7. L-alanylglycine transport via ABC system
   L-alanylglycine [extracellular] + ATP [cytoplasm] + H2O [cytoplasm] -> ADP [cytoplasm] + L-alanylglycine [cytoplasm] + H+ [cytoplasm] + phosphate [cytoplasm]
   Genes: ERR2221097.contigs.RAST.CDS.91 or ERR2221097.contigs.RAST.CDS.89 or ERR2221097.contigs.RAST.CDS.1376

8. L-alanyl-L-histidine transport via ABC system
   L-alanyl-L-histidine [extracellular] + ATP [cytoplasm] + H2O [cytoplasm] -> ADP [cytoplasm] + L-alanyl-L-histidine [cytoplasm] + H+ [cytoplasm] + phosphate [cytoplasm]
   Genes: ERR2221097.contigs.RAST.CDS.91 or ERR2221097.contigs.RAST.CDS.89 or ERR2221097.contigs.RAST.CDS.1376

9. L-alanyl-L-leucine transport via ABC system
   L-alanyl-L-leucine [extracellular] + ATP [cytoplasm] + H2O [cytoplasm] -> ADP [cytoplasm] + L-alanyl-L-leucine [cytoplasm] + H+ [cytoplasm] + phosphate [cytoplasm]
   Genes: ERR2221097.contigs.RAST.CDS.91 or ERR2221097.contigs.RAST.CDS.1376 or ERR2221097.contigs.RAST.CDS.89

10. L-alanyl-L-threonine transport via ABC system
   L-alanyl-L-threonine [extracellular] + ATP [cytoplasm] + H2O [cytoplasm] -> ADP [cytoplasm] + L-alanyl-L-threonine [cytoplasm] + H+ [cytoplasm] + phosphate [cytoplasm]
   Genes: ERR2221097.contigs.RAST.CDS.91 or ERR2221097.contigs.RAST.CDS.1376 or ERR2221097.contigs.RAST.CDS.89

11. Alanine-Sodium symporter
   L-alanine [extracellular] + Sodium [extracellular] <-> L-alanine [cytoplasm] + Sodium [cytoplasm]
   Genes: ERR2221097.contigs.RAST.CDS.1285

12. arbutin transport via PEP:Pyr PTS
   Arbutin [extracellular] + Phosphoenolpyruvate [cytoplasm] -> Arbutin 6-phosphate [cytoplasm] + Pyruvate [cytoplasm]
   Genes: ERR2221097.contigs.RAST.CDS.147 and ERR2221097.contigs.RAST.CDS.2497 and ERR2221097.contigs.RAST.CDS.2497 and ERR2221097.contigs.RAST.CDS.2497 and ERR2221097.contigs.RAST.CDS.2993

13. L-arabinose transport via ABC system, EC 3.6.3.17
   L-arabinose [extracellular] + ATP [cytoplasm] + H2O [cytoplasm] -> ADP [cytoplasm] + L-arabinose [cytoplasm] + H+ [cytoplasm] + phosphate [cytoplasm]
   Genes: (ERR2221097.contigs.RAST.CDS.2270 and ERR2221097.contigs.RAST.CDS.2269 and unknown gene) or ERR2221097.contigs.RAST.CDS.2268

14. L-asparagine reversible transport via proton symport
   L-asparagine [extracellular] + H+ [extracellular] <-> L-asparagine [cytoplasm] + H+ [cytoplasm]

15. Biotin transport via ABC system
   ATP [cytoplasm] + Biotin [extracellular] + H2O [cytoplasm] -> ADP [cytoplasm] + Biotin [cytoplasm] + H+ [cytoplasm] + phosphate [cytoplasm]
   Genes: ERR2221097.contigs.RAST.CDS.2261

16. Calcium transport via proton antiport, irreversible
   calcium(2+) [extracellular] + H+ [cytoplasm] -> calcium(2+) [cytoplasm] + H+ [extracellular]

17. cadmium transport out via ABC system, EC 3.6.3.3, 3.6.3.46
   ATP [cytoplasm] + Cadmium [cytoplasm] + H2O [cytoplasm] -> ADP [cytoplasm] + Cadmium [extracellular] + H+ [cytoplasm] + phosphate [cytoplasm]
   Genes: ERR2221097.contigs.RAST.CDS.1422 or ERR2221097.contigs.RAST.CDS.1878 or ERR2221097.contigs.RAST.CDS.1374

18. L-cysteinylglycine transport via ABC system
   ATP [cytoplasm] + L-cysteinylglycine [extracellular] + H2O [cytoplasm] -> ADP [cytoplasm] + L-cysteinylglycine [cytoplasm] + H+ [cytoplasm] + phosphate [cytoplasm]
   Genes: ERR2221097.contigs.RAST.CDS.91 or ERR2221097.contigs.RAST.CDS.1376 or ERR2221097.contigs.RAST.CDS.89

19. CO2 Transporter via Diffusion
   CO2 [extracellular] <-> CO2 [cytoplasm]

20. cobalt transport in/out via permease (no H+)
   Co2+ [cytoplasm] <-> Co2+ [extracellular]
   Genes: ERR2221097.contigs.RAST.CDS.2554

21. chromate transport out via proton antiport
   chromate [cytoplasm] + H+ [extracellular] <-> chromate [extracellular] + H+ [cytoplasm]
   Genes: ERR2221097.contigs.RAST.CDS.1322

22. Deoxyribose transport via ABC system
   ATP [cytoplasm] + 2-deoxy-D-ribose [extracellular] + H2O [cytoplasm] -> ADP [cytoplasm] + 2-deoxy-D-ribose [cytoplasm] + H+ [cytoplasm] + phosphate [cytoplasm]
   Genes: ERR2221097.contigs.RAST.CDS.1634 and ERR2221097.contigs.RAST.CDS.1632 and ERR2221097.contigs.RAST.CDS.1519 and ERR2221097.contigs.RAST.CDS.1635

23. ethanol reversible transport via proton symport
   Ethanol [extracellular] + H+ [extracellular] <-> Ethanol [cytoplasm] + H+ [cytoplasm]

24. iron (II) transport via ABC system
   ATP [cytoplasm] + Fe2+ [extracellular] + H2O [cytoplasm] -> ADP [cytoplasm] + Fe2+ [cytoplasm] + H+ [cytoplasm] + phosphate [cytoplasm]
   Genes: ERR2221097.contigs.RAST.CDS.1255 or ERR2221097.contigs.RAST.CDS.2632

25. iron (III) transport via ABC system, EC 3.6.3.30
   ATP [cytoplasm] + Fe3+ [extracellular] + H2O [cytoplasm] -> ADP [cytoplasm] + Fe3+ [cytoplasm] + H+ [cytoplasm] + phosphate [cytoplasm]

26. Folate Transport via Proton Symport
   Folate [extracellular] + H+ [extracellular] <-> Folate [cytoplasm] + H+ [cytoplasm]

27. formate transport via diffusion
   Formate [extracellular] <-> Formate [cytoplasm]

28. D-fructose transport via PEP:Pyr PTS
   D-Fructose [extracellular] + Phosphoenolpyruvate [cytoplasm] -> D-Fructose 1-phosphate [cytoplasm] + Pyruvate [cytoplasm]
   Genes: (ERR2221097.contigs.RAST.CDS.494 or ERR2221097.contigs.RAST.CDS.3028) and (ERR2221097.contigs.RAST.CDS.494 or ERR2221097.contigs.RAST.CDS.3028) and ERR2221097.contigs.RAST.CDS.2993 and ERR2221097.contigs.RAST.CDS.147 and (ERR2221097.contigs.RAST.CDS.3028 or ERR2221097.contigs.RAST.CDS.494)

29. Galactitol transport via PEP:Pyr PTS
   galactitol [extracellular] + Phosphoenolpyruvate [cytoplasm] -> Galactitol 1-phosphate [cytoplasm] + Pyruvate [cytoplasm]
   Genes: unknown gene and ERR2221097.contigs.RAST.CDS.2993 and unknown genes and ERR2221097.contigs.RAST.CDS.147

30. D-galactose transport via ABC system, EC 3.6.3.17
   ATP [cytoplasm] + D-Galactose [extracellular] + H2O [cytoplasm] -> ADP [cytoplasm] + D-Galactose [cytoplasm] + H+ [cytoplasm] + phosphate [cytoplasm]
   Genes: ERR2221097.contigs.RAST.CDS.240 and ERR2221097.contigs.RAST.CDS.241 and (ERR2221097.contigs.RAST.CDS.245 or ERR2221097.contigs.RAST.CDS.2469)

31. D-glucosamine transport via PEP:Pyr PTS
   D-Glucosamine [extracellular] + Phosphoenolpyruvate [cytoplasm] -> D-Glucosamine 6-phosphate [cytoplasm] + Pyruvate [cytoplasm]
   Genes: ERR2221097.contigs.RAST.CDS.2993 and ERR2221097.contigs.RAST.CDS.147

32. D-glucose transport via ABC system, EC 3.6.3.17
   ATP [cytoplasm] + D-glucose [extracellular] + H2O [cytoplasm] -> ADP [cytoplasm] + D-glucose [cytoplasm] + H+ [cytoplasm] + phosphate [cytoplasm]
   Genes: (ERR2221097.contigs.RAST.CDS.2270 and ERR2221097.contigs.RAST.CDS.2269 and unknown gene) or ERR2221097.contigs.RAST.CDS.2268

33. D-glucose transport via PEP:Pyr PTS
   D-glucose [extracellular] + Phosphoenolpyruvate [cytoplasm] -> D-Glucose 6-phosphate [cytoplasm] + Pyruvate [cytoplasm]
   Genes: unknown gene and ERR2221097.contigs.RAST.CDS.147 and unknown genes and ERR2221097.contigs.RAST.CDS.2993

34. L-glutamine transport via ABC system, EC 3.6.3.21
   ATP [cytoplasm] + L-glutamine [extracellular] + H2O [cytoplasm] -> ADP [cytoplasm] + L-glutamine [cytoplasm] + H+ [cytoplasm] + phosphate [cytoplasm]
   Genes: unknown genes and ERR2221097.contigs.RAST.CDS.2540

35. L-glutamate transport via proton symport, reversible
   L-glutamate [extracellular] + H+ [extracellular] <-> L-glutamate [cytoplasm] + H+ [cytoplasm]
   Genes: ERR2221097.contigs.RAST.CDS.1385

36. Glycyl-L-asparagine transport via ABC system
   ATP [cytoplasm] + Glycyl-L-asparagine [extracellular] + H2O [cytoplasm] -> ADP [cytoplasm] + Glycyl-L-asparagine [cytoplasm] + H+ [cytoplasm] + phosphate [cytoplasm]
   Genes: ERR2221097.contigs.RAST.CDS.91 or ERR2221097.contigs.RAST.CDS.89 or ERR2221097.contigs.RAST.CDS.1376

37. Glycyl-L-aspartate transport via ABC system
   ATP [cytoplasm] + Glycyl-L-aspartate [extracellular] + H2O [cytoplasm] -> ADP [cytoplasm] + Glycyl-L-aspartate [cytoplasm] + H+ [cytoplasm] + phosphate [cytoplasm]
   Genes: ERR2221097.contigs.RAST.CDS.91 or ERR2221097.contigs.RAST.CDS.1376 or ERR2221097.contigs.RAST.CDS.89

38. Gly-Cys ABC transporter
   ATP [cytoplasm] + Gly-Cys [extracellular] + H2O [cytoplasm] -> ADP [cytoplasm] + Gly-Cys [cytoplasm] + H+ [cytoplasm] + phosphate [cytoplasm]
   Genes: ERR2221097.contigs.RAST.CDS.91 or ERR2221097.contigs.RAST.CDS.1376 or ERR2221097.contigs.RAST.CDS.89

39. Glycerol Transport via Channel
   Glycerol [cytoplasm] <-> Glycerol [extracellular]
   Genes: ERR2221097.contigs.RAST.CDS.1042 or ERR2221097.contigs.RAST.CDS.637

40. Glycyl-L-glutamine transport via ABC system
   ATP [cytoplasm] + Glycyl-L-glutamine [extracellular] + H2O [cytoplasm] -> ADP [cytoplasm] + Glycyl-L-glutamine [cytoplasm] + H+ [cytoplasm] + phosphate [cytoplasm]
   Genes: ERR2221097.contigs.RAST.CDS.91 or ERR2221097.contigs.RAST.CDS.89 or ERR2221097.contigs.RAST.CDS.1376

41. Glycyl-L-glutamate transport via ABC system
   ATP [cytoplasm] + Glycyl-L-glutamate [extracellular] + H2O [cytoplasm] -> ADP [cytoplasm] + Glycyl-L-glutamate [cytoplasm] + H+ [cytoplasm] + phosphate [cytoplasm]
   Genes: ERR2221097.contigs.RAST.CDS.91 or ERR2221097.contigs.RAST.CDS.1376 or ERR2221097.contigs.RAST.CDS.89

42. Transport of Glycylleucine by the Apical Pept1 Amino Acid Transporters
   Glycylleucine [extracellular] + H+ [extracellular] -> Glycylleucine [cytoplasm] + H+ [cytoplasm]
   Genes: ERR2221097.contigs.RAST.CDS.91 or ERR2221097.contigs.RAST.CDS.1376 or ERR2221097.contigs.RAST.CDS.89

43. Glycyl-L-methionine transport via ABC system
   ATP [cytoplasm] + Glycyl-L-methionine [extracellular] + H2O [cytoplasm] -> ADP [cytoplasm] + Glycyl-L-methionine [cytoplasm] + H+ [cytoplasm] + phosphate [cytoplasm]
   Genes: ERR2221097.contigs.RAST.CDS.91 or ERR2221097.contigs.RAST.CDS.89 or ERR2221097.contigs.RAST.CDS.1376

44. Glycyl-L-phenylalanine transport via ABC system
   ATP [cytoplasm] + Glycylphenylalanine [extracellular] + H2O [cytoplasm] -> ADP [cytoplasm] + Glycylphenylalanine [cytoplasm] + H+ [cytoplasm] + phosphate [cytoplasm]
   Genes: ERR2221097.contigs.RAST.CDS.91 or ERR2221097.contigs.RAST.CDS.89 or ERR2221097.contigs.RAST.CDS.1376

45. Glycyl-L-proline transport via ABC system
   ATP [cytoplasm] + Glycylproline [extracellular] + H2O [cytoplasm] -> ADP [cytoplasm] + Glycylproline [cytoplasm] + H+ [cytoplasm] + phosphate [cytoplasm]
   Genes: ERR2221097.contigs.RAST.CDS.91 or ERR2221097.contigs.RAST.CDS.1376 or ERR2221097.contigs.RAST.CDS.89

46. Glycyl-L-tyrosine transport via ABC system
   ATP [cytoplasm] + Glycyl-L-tyrosine [extracellular] + H2O [cytoplasm] -> ADP [cytoplasm] + Glycyl-L-tyrosine [cytoplasm] + H+ [cytoplasm] + phosphate [cytoplasm]
   Genes: ERR2221097.contigs.RAST.CDS.91 or ERR2221097.contigs.RAST.CDS.1376 or ERR2221097.contigs.RAST.CDS.89

47. H2O Transport via Diffusion
   H2O [extracellular] <-> H2O [cytoplasm]

48. Heme transport via ABC system, EC 3.6.3.41
   ATP [cytoplasm] + H2O [cytoplasm] + Protoheme [extracellular] -> ADP [cytoplasm] + H+ [cytoplasm] + Protoheme [cytoplasm] + phosphate [cytoplasm]

49. Mercury (Hg+2) ABC transporter
   ATP [cytoplasm] + H2O [cytoplasm] + Hg2+ [cytoplasm] -> ADP [cytoplasm] + H+ [cytoplasm] + Hg2+ [extracellular] + phosphate [cytoplasm]
   Genes: ERR2221097.contigs.RAST.CDS.1422 or ERR2221097.contigs.RAST.CDS.1878 or ERR2221097.contigs.RAST.CDS.1374

50. Hypoxanthine Transport
   Hypoxanthine [extracellular] <-> Hypoxanthine [cytoplasm]
   Genes: ERR2221097.contigs.RAST.CDS.1506

51. L-isoleucine transport via ABC system
   ATP [cytoplasm] + H2O [cytoplasm] + L-isoleucine [extracellular] -> ADP [cytoplasm] + H+ [cytoplasm] + L-isoleucine [cytoplasm] + phosphate [cytoplasm]
   Genes: ERR2221097.contigs.RAST.CDS.1730 or ERR2221097.contigs.RAST.CDS.1726 or ERR2221097.contigs.RAST.CDS.1728 or ERR2221097.contigs.RAST.CDS.1729 or ERR2221097.contigs.RAST.CDS.1727

52. L-leucine transport via ABC system
   ATP [cytoplasm] + H2O [cytoplasm] + L-leucine [extracellular] -> ADP [cytoplasm] + H+ [cytoplasm] + L-leucine [cytoplasm] + phosphate [cytoplasm]
   Genes: ERR2221097.contigs.RAST.CDS.1730 or ERR2221097.contigs.RAST.CDS.1726 or ERR2221097.contigs.RAST.CDS.1728 or ERR2221097.contigs.RAST.CDS.1729 or ERR2221097.contigs.RAST.CDS.1727

53. L-lysine transport out via proton antiport reversible
   H+ [extracellular] + L-lysine [cytoplasm] <-> H+ [cytoplasm] + L-lysine [extracellular]
   Genes: ERR2221097.contigs.RAST.CDS.2476

54. L-Lactate Reversible Transport via Proton Symport
   H+ [extracellular] + L-lactate [extracellular] <-> H+ [cytoplasm] + L-lactate [cytoplasm]
   Genes: ERR2221097.contigs.RAST.CDS.3018

55. maltose transport via ABC system, EC 3.6.3.19
   ATP [cytoplasm] + H2O [cytoplasm] + Maltose [extracellular] -> ADP [cytoplasm] + H+ [cytoplasm] + Maltose [cytoplasm] + phosphate [cytoplasm]
   Genes: (ERR2221097.contigs.RAST.CDS.2269 and ERR2221097.contigs.RAST.CDS.2270 and unknown gene) or ERR2221097.contigs.RAST.CDS.2268

56. maltose transport via PEP:Pyr PTS
   Maltose [extracellular] + Phosphoenolpyruvate [cytoplasm] -> Maltose 6-phosphate [cytoplasm] + Pyruvate [cytoplasm]
   Genes: ERR2221097.contigs.RAST.CDS.147 and unknown genes and ERR2221097.contigs.RAST.CDS.2993

57. D-mannose transport via PEP:Pyr PTS
   D-Mannose [extracellular] + Phosphoenolpyruvate [cytoplasm] -> D-Mannose 6-phosphate [cytoplasm] + Pyruvate [cytoplasm]
   Genes: ERR2221097.contigs.RAST.CDS.3032 or (ERR2221097.contigs.RAST.CDS.147 and ERR2221097.contigs.RAST.CDS.3030 and ERR2221097.contigs.RAST.CDS.3030 and ERR2221097.contigs.RAST.CDS.2993 and ERR2221097.contigs.RAST.CDS.3031)

58. Melibiose transport in via symport, reversible
   H+ [extracellular] + Melibiose [extracellular] <-> H+ [cytoplasm] + Melibiose [cytoplasm]
   Genes: ERR2221097.contigs.RAST.CDS.2465 or ERR2221097.contigs.RAST.CDS.1823

59. L-methionyl-L-alanine transport via ABC system
   ATP [cytoplasm] + H2O [cytoplasm] + L-methionyl-L-alanine [extracellular] -> ADP [cytoplasm] + H+ [cytoplasm] + L-methionyl-L-alanine [cytoplasm] + phosphate [cytoplasm]
   Genes: ERR2221097.contigs.RAST.CDS.91 or ERR2221097.contigs.RAST.CDS.89 or ERR2221097.contigs.RAST.CDS.1376

60. D-methionine transport via ABC system
   ATP [cytoplasm] + H2O [cytoplasm] + D-Methionine [extracellular] -> ADP [cytoplasm] + H+ [cytoplasm] + D-Methionine [cytoplasm] + phosphate [cytoplasm]
   Genes: ERR2221097.contigs.RAST.CDS.964 and unknown gene and ERR2221097.contigs.RAST.CDS.965

61. L-methionine S-oxide transport via ABC system
   ATP [cytoplasm] + H2O [cytoplasm] + L-Methionine Sulfoxide [extracellular] -> ADP [cytoplasm] + H+ [cytoplasm] + L-Methionine Sulfoxide [cytoplasm] + phosphate [cytoplasm]
   Genes: ERR2221097.contigs.RAST.CDS.965 and unknown gene and ERR2221097.contigs.RAST.CDS.964

62. L-methionine R-oxide transport via ABC system
   ATP [cytoplasm] + H2O [cytoplasm] + L-methionine-R-sulfoxide [extracellular] -> ADP [cytoplasm] + H+ [cytoplasm] + L-methionine-R-sulfoxide [cytoplasm] + phosphate [cytoplasm]
   Genes: unknown gene and ERR2221097.contigs.RAST.CDS.964 and ERR2221097.contigs.RAST.CDS.965

63. L-methionine transport via ABC system
   ATP [cytoplasm] + H2O [cytoplasm] + L-methionine [extracellular] -> ADP [cytoplasm] + H+ [cytoplasm] + L-methionine [cytoplasm] + phosphate [cytoplasm]
   Genes: unknown gene and ERR2221097.contigs.RAST.CDS.964 and ERR2221097.contigs.RAST.CDS.965

64. Menaquinone secretion (menaquinone 7)
   Menaquinone 7 [extracellular] -> Menaquinone 7 [cytoplasm]

65. mannitol transport via PEP:Pyr PTS
   D-Mannitol [extracellular] + Phosphoenolpyruvate [cytoplasm] -> D-Mannitol 1-phosphate [cytoplasm] + Pyruvate [cytoplasm]
   Genes: ERR2221097.contigs.RAST.CDS.2287 and ERR2221097.contigs.RAST.CDS.147 and ERR2221097.contigs.RAST.CDS.2287 and unknown gene and ERR2221097.contigs.RAST.CDS.2993

66. manganese transport in via proton symport
   H+ [extracellular] + Mn2+ [extracellular] -> H+ [cytoplasm] + Mn2+ [cytoplasm]

67. molybdate transport via ABC system, EC 3.6.3.29
   ATP [cytoplasm] + H2O [cytoplasm] + Molybdate [extracellular] -> ADP [cytoplasm] + H+ [cytoplasm] + Molybdate [cytoplasm] + phosphate [cytoplasm]
   Genes: ERR2221097.contigs.RAST.CDS.791

68. Sodium Proton Antiporter (H:Na Is 1:1)
   H+ [extracellular] + Sodium [cytoplasm] <-> H+ [cytoplasm] + Sodium [extracellular]
   Genes: ERR2221097.contigs.RAST.CDS.236 or (ERR2221097.contigs.RAST.CDS.236 and ERR2221097.contigs.RAST.CDS.1894)

69. Transport of Ammonium ion, EC 3.2.1.18
   Ammonium [extracellular] <-> Ammonium [cytoplasm]

70. NMN permease
   NMN [extracellular] -> NMN [cytoplasm]
   Genes: ERR2221097.contigs.RAST.CDS.438

71. O2 transport in via diffusion
   O2 [extracellular] -> O2 [cytoplasm]

72. Octadecanoate transport via proton symport
   H+ [extracellular] + octadecanoate (n-C18:0) [extracellular] -> H+ [cytoplasm] + octadecanoate (n-C18:0) [cytoplasm]

73. Lead (Pb+2) ABC transporter
   ATP [cytoplasm] + H2O [cytoplasm] + Lead [cytoplasm] -> ADP [cytoplasm] + H+ [cytoplasm] + Lead [extracellular] + phosphate [cytoplasm]
   Genes: ERR2221097.contigs.RAST.CDS.1422 or ERR2221097.contigs.RAST.CDS.1878 or ERR2221097.contigs.RAST.CDS.1374

74. L-phenylalanine reversible transport via proton symport
   H+ [extracellular] + L-phenylalanine [extracellular] <-> H+ [cytoplasm] + L-phenylalanine [cytoplasm]

75. phosphate transport via ABC system, EC 3.6.3.27
   ATP [cytoplasm] + H2O [cytoplasm] + phosphate [extracellular] -> ADP [cytoplasm] + H+ [cytoplasm] + 2 phosphate [cytoplasm]
   Genes: ERR2221097.contigs.RAST.CDS.659 and ERR2221097.contigs.RAST.CDS.656 and ERR2221097.contigs.RAST.CDS.657 and ERR2221097.contigs.RAST.CDS.658

76. PIt7ir
   3 Sodium [extracellular] + phosphate [extracellular] -> 3 Sodium [cytoplasm] + phosphate [cytoplasm]
   Genes: ERR2221097.contigs.RAST.CDS.654 or ERR2221097.contigs.RAST.CDS.2098

77. Pantothenate sodium symporter
   Sodium [extracellular] + (R)-Pantothenate [extracellular] -> Sodium [cytoplasm] + (R)-Pantothenate [cytoplasm]
   Genes: ERR2221097.contigs.RAST.CDS.3045

78. proline transporter
   Sodium [extracellular] + L-proline [extracellular] <-> Sodium [cytoplasm] + L-proline [cytoplasm]
   Genes: ERR2221097.contigs.RAST.CDS.1766 or ERR2221097.contigs.RAST.CDS.2439

79. Putrescine-ABC transport, EC 3.6.3.31
   ATP [cytoplasm] + H2O [cytoplasm] + Putrescine [extracellular] -> ADP [cytoplasm] + H+ [cytoplasm] + phosphate [cytoplasm] + Putrescine [cytoplasm]
   Genes: ERR2221097.contigs.RAST.CDS.2797 and ERR2221097.contigs.RAST.CDS.2799 and unknown gene and ERR2221097.contigs.RAST.CDS.2798 and ERR2221097.contigs.RAST.CDS.2800 and unknown genes

80. Ubiquinone-8 uptake via ABC transporter
   ATP [cytoplasm] + H2O [cytoplasm] + Ubiquinone-8 [extracellular] -> ADP [cytoplasm] + H+ [cytoplasm] + phosphate [cytoplasm] + Ubiquinone-8 [cytoplasm]

81. salicin transport via PEP:Pyr PTS
   Phosphoenolpyruvate [cytoplasm] + Salicin [extracellular] -> Pyruvate [cytoplasm] + Salicin 6-phosphate [cytoplasm]
   Genes: ERR2221097.contigs.RAST.CDS.147 and ERR2221097.contigs.RAST.CDS.2497 and ERR2221097.contigs.RAST.CDS.2497 and ERR2221097.contigs.RAST.CDS.2497 and ERR2221097.contigs.RAST.CDS.2993

82. D sorbitol transport via PEPPyr PTS
   Phosphoenolpyruvate [cytoplasm] + D-glucitol [extracellular] -> Pyruvate [cytoplasm] + D-Sorbitol 6-phosphate [cytoplasm]
   Genes: ERR2221097.contigs.RAST.CDS.2352 and ERR2221097.contigs.RAST.CDS.147 and ERR2221097.contigs.RAST.CDS.2350 and ERR2221097.contigs.RAST.CDS.2351 and ERR2221097.contigs.RAST.CDS.2993

83. Siroheme transport via ABC system
   ATP [cytoplasm] + H2O [cytoplasm] + Siroheme [extracellular] -> ADP [cytoplasm] + H+ [cytoplasm] + phosphate [cytoplasm] + Siroheme [cytoplasm]

84. sulfate transport in via proton symport
   H+ [extracellular] + sulfate [extracellular] <-> H+ [cytoplasm] + sulfate [cytoplasm]
   Genes: ERR2221097.contigs.RAST.CDS.1808

85. spermidine transport via ABC system, EC 3.6.3.31
   ATP [cytoplasm] + H2O [cytoplasm] + Spermidine [extracellular] -> ADP [cytoplasm] + H+ [cytoplasm] + phosphate [cytoplasm] + Spermidine [cytoplasm]
   Genes: ERR2221097.contigs.RAST.CDS.2800 and unknown genes and ERR2221097.contigs.RAST.CDS.2799 and ERR2221097.contigs.RAST.CDS.2797 and unknown gene and ERR2221097.contigs.RAST.CDS.2798

86. succinate transport via proton symport
   H+ [extracellular] + Succinate [extracellular] <-> H+ [cytoplasm] + Succinate [cytoplasm]

87. sucrose transport via PEP:Pyr PTS, EC 2.7.1.69
   Phosphoenolpyruvate [cytoplasm] + Sucrose [extracellular] -> Pyruvate [cytoplasm] + Sucrose 6-phosphate [cytoplasm]
   Genes: unknown gene and ERR2221097.contigs.RAST.CDS.2993 and unknown gene and ERR2221097.contigs.RAST.CDS.147

88. Thiamine Transport in via Proton Antiport
   H+ [cytoplasm] + Thiamin [extracellular] <-> H+ [extracellular] + Thiamin [cytoplasm]

89. trehalose transport via PEP:Pyr PTS, EC 2.7.1.69
   Phosphoenolpyruvate [cytoplasm] + Trehalose [extracellular] -> Pyruvate [cytoplasm] + alpha,alpha-Trehalose 6-phosphate [cytoplasm]
   Genes: unknown gene and ERR2221097.contigs.RAST.CDS.147 and unknown gene and ERR2221097.contigs.RAST.CDS.2993

90. L-tyrosine reversible transport via proton symport
   H+ [extracellular] + L-tyrosine [extracellular] <-> H+ [cytoplasm] + L-tyrosine [cytoplasm]

91. uracil transport in via proton symport
   H+ [extracellular] + uracil [extracellular] -> H+ [cytoplasm] + uracil [cytoplasm]
   Genes: ERR2221097.contigs.RAST.CDS.509

92. L-valine transport via ABC system
   ATP [cytoplasm] + H2O [cytoplasm] + L-valine [extracellular] -> ADP [cytoplasm] + H+ [cytoplasm] + phosphate [cytoplasm] + L-valine [cytoplasm]
   Genes: ERR2221097.contigs.RAST.CDS.1730 or ERR2221097.contigs.RAST.CDS.1726 or ERR2221097.contigs.RAST.CDS.1728 or ERR2221097.contigs.RAST.CDS.1729 or ERR2221097.contigs.RAST.CDS.1727

93. xanthine transport in via proton symport
   H+ [extracellular] + Xanthine [extracellular] <-> H+ [cytoplasm] + Xanthine [cytoplasm]
   Genes: ERR2221097.contigs.RAST.CDS.2579 or ERR2221097.contigs.RAST.CDS.1788

94. D-Xylose Reversible Transport
   aldehydo-D-xylose [extracellular] <-> aldehydo-D-xylose [cytoplasm]
   Genes: ERR2221097.contigs.RAST.CDS.2167

95. zinc transport via ABC system, EC 3.6.3.5
   ATP [cytoplasm] + H2O [cytoplasm] + Zinc [extracellular] -> ADP [cytoplasm] + H+ [cytoplasm] + phosphate [cytoplasm] + Zinc [cytoplasm]
   Genes: ERR2221097.contigs.RAST.CDS.717 and ERR2221097.contigs.RAST.CDS.719 and ERR2221097.contigs.RAST.CDS.718

96. Major Facilitator (Mfs) Tcdb:2.A.18.6.3
   L-glutamate [extracellular] + Sodium [extracellular] -> L-glutamate [cytoplasm] + Sodium [cytoplasm]
   Genes: ERR2221097.contigs.RAST.CDS.2148 or ERR2221097.contigs.RAST.CDS.2147 or ERR2221097.contigs.RAST.CDS.1395 or ERR2221097.contigs.RAST.CDS.1385

97. Y+Lat2 Utilized Transport
   L-arginine [extracellular] + Ornithine [cytoplasm] <-> L-arginine [cytoplasm] + Ornithine [extracellular]
   Genes: ERR2221097.contigs.RAST.CDS.633

98. Major Facilitator(MFS) TCDB:2.A.1.14.6
   Chloride [extracellular] <-> Chloride [cytoplasm]
   Genes: ERR2221097.contigs.RAST.CDS.406

99. Copper transport via ABC system, EC 3.6.3.4
   ATP [cytoplasm] + Cu2+ [extracellular] + H2O [cytoplasm] -> ADP [cytoplasm] + Cu2+ [cytoplasm] + H+ [cytoplasm] + phosphate [cytoplasm]
   Genes: ERR2221097.contigs.RAST.CDS.1878 or ERR2221097.contigs.RAST.CDS.1422 or ERR2221097.contigs.RAST.CDS.1374

100. Copper export via ATPase, EC 3.6.3, 3.6.3.4
   ATP [cytoplasm] + Cu2+ [cytoplasm] + H2O [cytoplasm] -> ADP [cytoplasm] + Cu2+ [extracellular] + H+ [cytoplasm] + phosphate [cytoplasm]
   Genes: ERR2221097.contigs.RAST.CDS.1422 or ERR2221097.contigs.RAST.CDS.1878 or ERR2221097.contigs.RAST.CDS.1374

101. potassium transport via uniport reversible (facilitated diffusion)
   potassium [extracellular] <-> potassium [cytoplasm]

102. potassium proton antiporter irreversible
   H+ [extracellular] + potassium [cytoplasm] -> H+ [cytoplasm] + potassium [extracellular]
   Genes: ERR2221097.contigs.RAST.CDS.2690 or ERR2221097.contigs.RAST.CDS.1712 or ERR2221097.contigs.RAST.CDS.2629 or ERR2221097.contigs.RAST.CDS.2628 or ERR2221097.contigs.RAST.CDS.1713 or ERR2221097.contigs.RAST.CDS.2689

103. magnesium transport via ABC system, EC 3.6.3.2
   ATP [cytoplasm] + H2O [cytoplasm] + magnesium [extracellular] -> ADP [cytoplasm] + H+ [cytoplasm] + magnesium [cytoplasm] + phosphate [cytoplasm]

104. magnesium transport in/out via permease (no H+)
   magnesium [cytoplasm] <-> magnesium [extracellular]
   Genes: ERR2221097.contigs.RAST.CDS.2554

105. D-ribose transport out via ABC system
   ATP [cytoplasm] + H2O [cytoplasm] + D-ribose [cytoplasm] -> ADP [cytoplasm] + H+ [cytoplasm] + phosphate [cytoplasm] + D-ribose [extracellular]
   Genes: ERR2221097.contigs.RAST.CDS.1634 and ERR2221097.contigs.RAST.CDS.1635 and ERR2221097.contigs.RAST.CDS.1519 and ERR2221097.contigs.RAST.CDS.1632

106. D-ribose transport via ABC system, EC 3.6.3.17
   ATP [cytoplasm] + H2O [cytoplasm] + D-ribose [extracellular] -> ADP [cytoplasm] + H+ [cytoplasm] + phosphate [cytoplasm] + D-ribose [cytoplasm]
   Genes: ERR2221097.contigs.RAST.CDS.1634 and ERR2221097.contigs.RAST.CDS.1635 and ERR2221097.contigs.RAST.CDS.1519 and ERR2221097.contigs.RAST.CDS.1632

Genes: ERR2221097.contigs.RAST.CDS.147, ERR2221097.contigs.RAST.CDS.2993, ERR2221097.contigs.RAST.CDS.91, ERR2221097.contigs.RAST.CDS.1376, ERR2221097.contigs.RAST.CDS.89, ERR2221097.contigs.RAST.CDS.1285, ERR2221097.contigs.RAST.CDS.2497, ERR2221097.contigs.RAST.CDS.2270, ERR2221097.contigs.RAST.CDS.2269, ERR2221097.contigs.RAST.CDS.2268, ERR2221097.contigs.RAST.CDS.2261, ERR2221097.contigs.RAST.CDS.1422, ERR2221097.contigs.RAST.CDS.1878, ERR2221097.contigs.RAST.CDS.1374, ERR2221097.contigs.RAST.CDS.2554, ERR2221097.contigs.RAST.CDS.1322, ERR2221097.contigs.RAST.CDS.1634, ERR2221097.contigs.RAST.CDS.1632, ERR2221097.contigs.RAST.CDS.1519, ERR2221097.contigs.RAST.CDS.1635, ERR2221097.contigs.RAST.CDS.1255, ERR2221097.contigs.RAST.CDS.2632, ERR2221097.contigs.RAST.CDS.494, ERR2221097.contigs.RAST.CDS.3028, ERR2221097.contigs.RAST.CDS.240, ERR2221097.contigs.RAST.CDS.241, ERR2221097.contigs.RAST.CDS.245, ERR2221097.contigs.RAST.CDS.2469, ERR2221097.contigs.RAST.CDS.2540, ERR2221097.contigs.RAST.CDS.1385, ERR2221097.contigs.RAST.CDS.1042, ERR2221097.contigs.RAST.CDS.637, ERR2221097.contigs.RAST.CDS.1506, ERR2221097.contigs.RAST.CDS.1730, ERR2221097.contigs.RAST.CDS.1726, ERR2221097.contigs.RAST.CDS.1728, ERR2221097.contigs.RAST.CDS.1729, ERR2221097.contigs.RAST.CDS.1727, ERR2221097.contigs.RAST.CDS.2690, ERR2221097.contigs.RAST.CDS.1712, ERR2221097.contigs.RAST.CDS.2629, ERR2221097.contigs.RAST.CDS.2628, ERR2221097.contigs.RAST.CDS.1713, ERR2221097.contigs.RAST.CDS.2689, ERR2221097.contigs.RAST.CDS.2476, ERR2221097.contigs.RAST.CDS.3018, ERR2221097.contigs.RAST.CDS.3032, ERR2221097.contigs.RAST.CDS.3030, ERR2221097.contigs.RAST.CDS.3031, ERR2221097.contigs.RAST.CDS.2465, ERR2221097.contigs.RAST.CDS.1823, ERR2221097.contigs.RAST.CDS.964, ERR2221097.contigs.RAST.CDS.965, ERR2221097.contigs.RAST.CDS.2287, ERR2221097.contigs.RAST.CDS.791, ERR2221097.contigs.RAST.CDS.236, ERR2221097.contigs.RAST.CDS.1894, ERR2221097.contigs.RAST.CDS.438, ERR2221097.contigs.RAST.CDS.659, ERR2221097.contigs.RAST.CDS.656, ERR2221097.contigs.RAST.CDS.657, ERR2221097.contigs.RAST.CDS.658, ERR2221097.contigs.RAST.CDS.654, ERR2221097.contigs.RAST.CDS.2098, ERR2221097.contigs.RAST.CDS.3045, ERR2221097.contigs.RAST.CDS.1766, ERR2221097.contigs.RAST.CDS.2439, ERR2221097.contigs.RAST.CDS.2797, ERR2221097.contigs.RAST.CDS.2799, ERR2221097.contigs.RAST.CDS.2798, ERR2221097.contigs.RAST.CDS.2800, ERR2221097.contigs.RAST.CDS.2352, ERR2221097.contigs.RAST.CDS.2350, ERR2221097.contigs.RAST.CDS.2351, ERR2221097.contigs.RAST.CDS.1808, ERR2221097.contigs.RAST.CDS.509, ERR2221097.contigs.RAST.CDS.2579, ERR2221097.contigs.RAST.CDS.1788, ERR2221097.contigs.RAST.CDS.2167, ERR2221097.contigs.RAST.CDS.717, ERR2221097.contigs.RAST.CDS.719, ERR2221097.contigs.RAST.CDS.718, ERR2221097.contigs.RAST.CDS.2148, ERR2221097.contigs.RAST.CDS.2147, ERR2221097.contigs.RAST.CDS.1395, ERR2221097.contigs.RAST.CDS.633, ERR2221097.contigs.RAST.CDS.406

Subsystem: Transport, extracellular